Lipoprotein biosynthesis (signal peptide cleavage) in Frondihabitans australicus

Class: Protein modification. Proteins placed by automatic annotation (unreviewed entries).

Other members. Genes: lspA (C8E83_1407, A0A495IFW3)
